Organism: Thermoleptolyngbya sichuanensis A183. Proteins placed by automatic annotation (unreviewed entries).

Sub-pathway: 1-deoxy-D-xylulose 5-phosphate from D-glyceraldehyde 3-phosphate and pyruvate
Step 1 of 1: 1-deoxy-D-xylulose-5-phosphate synthase (EC 2.2.1.7). Genes: dxs (HPC62_11355, A0A6M8BCV6)
  D-glyceraldehyde 3-phosphate + pyruvate + H(+) = 1-deoxy-D-xylulose 5-phosphate + CO2 [RHEA:12605]

Pathway: 1-deoxy-D-xylulose 5-phosphate biosynthesis (metabolic intermediate biosynthesis) in Thermoleptolyngbya sichuanensis A183.
